EMBL GEMs Streptomyces kebangsaanensis SUK12: Putative Transporters
Organism: Streptomyces kebangsaanensis SUK12
3 reactions and 2 genes.
The model file names no subsystems; reactions are grouped by the subsystem or pathway that their identifiers have in BiGG, VMH, KEGG or MetaCyc, so a group may be only a fragment of its pathway.

1. D-glucarate transport via proton symport, reversible (GLCRt2r)
   D-Glucarate [extracellular space] + H+ [extracellular space] <=> D-Glucarate [cytosol] + H+ [cytosol]
   Genes: WP_073950717.1

2. 3-hydroxycinnamic acid transport via proton symport, reversible (HCINNMt2r)
   3-hydroxycinnamic acid [extracellular space] + H+ [extracellular space] <=> 3-hydroxycinnamic acid [cytosol] + H+ [cytosol]
   Genes: WP_073947818.1

3. 3-(3-hydroxyphenyl)propionate transport via proton symport, reversible (HPPPNt2r)
   3-(3-hydroxy-phenyl)propionate [extracellular space] + H+ [extracellular space] <=> 3-(3-hydroxy-phenyl)propionate [cytosol] + H+ [cytosol]
   Genes: WP_073947818.1